DTMP biosynthesis via salvage pathway in Acanthochromis polyacanthus

Class: Pyrimidine metabolism. Proteins placed by automatic annotation (unreviewed entries).

Sub-pathway: dTMP from thymine
Step 1 of 2: thymidine phosphorylase (EC 2.4.2.4); pyrimidine-nucleoside phosphorylase (EC 2.4.2.2). Genes: ENSAPOG00000008710.1 (A0A3Q1G937)
  thymidine + phosphate = 2-deoxy-alpha-D-ribose 1-phosphate + thymine [RHEA:16037]
